EMBL GEMs Amphibacillus sediminis NBRC 103570: Pyruvate metabolism
Organism: Amphibacillus sediminis NBRC 103570
9 reactions and 7 genes.
The model file names no subsystems; reactions are grouped by the subsystem or pathway that their identifiers have in BiGG, VMH, KEGG or MetaCyc, so a group may be only a fragment of its pathway.

1. Acetate kinase (ACKr), EC 2.7.2.15
   Acetate + ATP <=> Acetyl phosphate + ADP  (cytosol)
   Genes: WP_067842993.1

2. Phosphotransacetylase (PTAr), EC 2.3.1.8
   Acetyl-CoA + Phosphate <=> Acetyl phosphate + CoA  (cytosol)
   Genes: WP_067842340.1

3. D-Lactaldehyde NAD+ oxidoreductase (glutathione-formylating) (LALDO)
   Reduced glutathione + D-Lactaldehyde + NAD+ <=> H+ + (R)-S-Lactoylglutathione + NADH  (cytosol)

4. D-lactate dehydrogenase (LDH_D), EC 1.1.1.28
   D-Lactate + NAD+ <=> H+ + NADH + Pyruvate  (cytosol)

5. Pyruvate formate lyase (PFL), EC 2.3.1.54
   CoA + Pyruvate => Acetyl-CoA + Formate  (cytosol)
   Genes: WP_067837745.1

6. Acetaldehyde dehydrogenase (acetylating) (ACALD), EC 1.2.1.10
   Acetaldehyde + CoA + NAD+ <=> Acetyl-CoA + H+ + NADH  (cytosol)
   Genes: WP_067837757.1

7. Succinyl-CoA:acetate CoA transferase (SUCOAACTr), EC 2.8.3.18
   Acetate + Succinyl-CoA <=> Acetyl-CoA + Succinate  (cytosol)

8. Alcohol dehydrogenase  reverse rxn  acetaldehyde   ethanol (ALCD2ir), EC 1.1.1.71
   Acetaldehyde + H+ + NADH => Ethanol + NAD+  (cytosol)
   Genes: WP_067839455.1 or WP_067839900.1

9. Alcohol dehydrogenase (ethanol) (ALCD2x), EC 1.1.1.71
   Ethanol + NAD+ <=> Acetaldehyde + H+ + NADH  (cytosol)
   Genes: WP_067839455.1 or WP_067839900.1 or WP_067840100.1

Genes: WP_067837757.1, WP_067842993.1, WP_067839455.1, WP_067839900.1, WP_067840100.1, WP_067837745.1, WP_067842340.1